# Amino sugar and nucleotide sugar metabolism - Billgrantia tianxiuensis
KEGG pathway htx00520
Organism: Billgrantia tianxiuensis (Prokaryotes > Bacteria > other Gammaproteobacteria > Billgrantia)
Genes are placed on KEGG's reference pathway by orthology. The organism may not use every step.
Only part of this genome's gene assignments is listed here.
Class: Metabolism > Glycan biosynthesis and metabolism

UDP-MurNAc biosynthesis, Fru-6P => UDP-MurNAc (module M00995, complete in this genome)
Step 1: D-Fructose 6-phosphate => D-Glucosamine 6-phosphate. L-Glutamine + D-Fructose 6-phosphate <=> L-Glutamate + D-Glucosamine 6-phosphate (R00768, EC 2.6.1.16). Catalysed by glutamine---fructose-6-phosphate transaminase (isomerizing): glmS (EKK97_12250), glmS (EKK97_23195).
Step 2: D-Glucosamine 6-phosphate <=> alpha-D-Glucosamine 1-phosphate. alpha-D-Glucosamine 1-phosphate <=> D-Glucosamine 6-phosphate (R02060, EC 5.4.2.10). Catalysed by phosphoglucosamine mutase: EKK97_22080.
Step 3: alpha-D-Glucosamine 1-phosphate => N-Acetyl-alpha-D-glucosamine 1-phosphate. Acetyl-CoA + alpha-D-Glucosamine 1-phosphate <=> CoA + N-Acetyl-alpha-D-glucosamine 1-phosphate (R05332, EC 2.3.1.157). Catalysed by bifunctional UDP-N-acetylglucosamine pyrophosphorylase / glucosamine-1-phosphate N-acetyltransferase: glmU (EKK97_23200).
Step 4: N-Acetyl-alpha-D-glucosamine 1-phosphate => UDP-N-acetyl-alpha-D-glucosamine. UTP + N-Acetyl-alpha-D-glucosamine 1-phosphate <=> Diphosphate + UDP-N-acetyl-alpha-D-glucosamine (R00416, EC 2.7.7.23). Catalysed by bifunctional UDP-N-acetylglucosamine pyrophosphorylase / glucosamine-1-phosphate N-acetyltransferase: glmU.
Step 5: UDP-N-acetyl-alpha-D-glucosamine => UDP-N-acetyl-3-(1-carboxyvinyl)-D-glucosamine. Phosphoenolpyruvate + UDP-N-acetyl-alpha-D-glucosamine <=> UDP-N-acetyl-3-(1-carboxyvinyl)-D-glucosamine + Orthophosphate (R00660, EC 2.5.1.7). Catalysed by UDP-N-acetylglucosamine 1-carboxyvinyltransferase: murA (EKK97_14925).
Step 6: UDP-N-acetyl-3-(1-carboxyvinyl)-D-glucosamine => UDP-N-acetylmuramate. UDP-N-acetylmuramate + NAD+ <=> UDP-N-acetyl-3-(1-carboxyvinyl)-D-glucosamine + NADH + H+ (R03191, EC 1.3.1.98). Catalysed by UDP-N-acetylmuramate dehydrogenase: EKK97_08625. Alternatively: UDP-N-acetylmuramate + NADP+ <=> UDP-N-acetyl-3-(1-carboxyvinyl)-D-glucosamine + NADPH + H+ (R03192, EC 1.3.1.98). Catalysed by UDP-N-acetylmuramate dehydrogenase: EKK97_08625.

UDP-MurNAc biosynthesis, anhMurNAc => UDP-MurNAc (module M00996, partly present)
Step 1: 1,6-Anhydro-N-acetyl-beta-muramate => N-Acetylmuramic acid 6-phosphate. ATP + 1,6-Anhydro-N-acetyl-beta-muramate + H2O <=> ADP + N-Acetylmuramic acid 6-phosphate (R12755, EC 2.7.1.170). Catalysed by anhydro-N-acetylmuramic acid kinase: EKK97_21920.
Step 2: N-Acetylmuramic acid 6-phosphate => N-Acetylmuramate. Reaction R11785.
Step 3: N-Acetylmuramate => N-Acetylmuramic acid alpha-1-phosphate. N-Acetylmuramate + ATP <=> N-Acetylmuramic acid alpha-1-phosphate + ADP (R11024, EC 2.7.1.221). Catalysed by N-acetylmuramate 1-kinase: EKK97_05680.
Step 4: N-Acetylmuramic acid alpha-1-phosphate => UDP-N-acetylmuramate. N-Acetylmuramic acid alpha-1-phosphate + UTP <=> UDP-N-acetylmuramate + Diphosphate (R11025, EC 2.7.7.99). Catalysed by N-acetyl-alpha-D-muramate 1-phosphate uridylyltransferase: EKK97_05675.

Further reactions
- alpha-D-Glucose 6-phosphate <=> D-Glucose 1-phosphate. D-Glucose 1-phosphate <=> alpha-D-Glucose 6-phosphate (R00959, EC 5.4.2.2). Catalysed by phosphomannomutase / phosphoglucomutase: EKK97_02870.
- UDP-glucose => UDP-glucuronate. UDP-glucose + H2O + 2 NAD+ <=> UDP-glucuronate + 2 NADH + 2 H+ (R00286, EC 1.1.1.22). Catalysed by UDPglucose 6-dehydrogenase: EKK97_12855, EKK97_16395.
- D-Mannose 6-phosphate <=> D-Mannose 1-phosphate (R01818, EC 5.4.2.8). Catalysed by phosphomannomutase / phosphoglucomutase: EKK97_02870.
- N-Acetyl-D-glucosamine => N-Acetyl-alpha-D-glucosamine 1-phosphate. N-Acetyl-D-glucosamine + ATP <=> N-Acetyl-alpha-D-glucosamine 1-phosphate + ADP (R08968, EC 2.7.1.162, 2.7.1.-). Catalysed by N-acetylmuramate 1-kinase: EKK97_05680.
- alpha-D-Glucose 6-phosphate <=> beta-D-Fructose 6-phosphate (R02740, EC 5.3.1.9). Catalysed by glucose-6-phosphate isomerase: EKK97_16590.
- alpha-D-Glucose 6-phosphate <=> D-Fructose 6-phosphate (R13199, EC 5.3.1.9). Catalysed by glucose-6-phosphate isomerase: EKK97_16590.
- D-Glucose 1-phosphate <=> CDP-glucose. CTP + D-Glucose 1-phosphate <=> Diphosphate + CDP-glucose (R00956, EC 2.7.7.33). Catalysed by glucose-1-phosphate cytidylyltransferase: rfbF (EKK97_17320).
- D-Fructose => D-Fructose 6-phosphate. ATP + D-Fructose <=> ADP + D-Fructose 6-phosphate (R00760, EC 2.7.1.4). Catalysed by fructokinase: EKK97_17475.

Modules complete in this genome
- UDP-GlcNAc biosynthesis, prokaryotes, Fru-6P => UDP-GlcNAc (M00909)
- UDP-MurNAc biosynthesis, Fru-6P => UDP-MurNAc (M00995)
